L-ascorbate biosynthesis in Cohnella abietis

Class: Cofactor biosynthesis. Proteins placed by automatic annotation (unreviewed entries).

Other members. Genes: KCTCHS21_47540 (A0A3T1DBL8)
